Pentose and glucuronate interconversion in Caldicellulosiruptor obsidiansis OB47

Class: Carbohydrate metabolism. Proteins placed by automatic annotation (unreviewed entries).

Member: glucuronate isomerase (EC 5.3.1.12). Genes: uxaC (COB47_1151, D9TKB8)
  D-glucuronate = D-fructuronate [RHEA:13049]
  aldehydo-D-galacturonate = keto-D-tagaturonate [RHEA:27702]
Member: mannonate dehydratase (EC 4.2.1.8). Genes: uxuA (COB47_0793, D9TJC3)
  D-mannonate = 2-dehydro-3-deoxy-D-gluconate + H2O [RHEA:20097]
